Organism: Carboxydothermus islandicus. Proteins placed by automatic annotation (unreviewed entries).

Member: thymidylate synthase (FAD) (EC 2.1.1.148). Genes: thyX (ciss_02830, A0A1L8CZK9)
  dUMP + (6R)-5,10-methylene-5,6,7,8-tetrahydrofolate + NADPH + H(+) = dTMP + (6S)-5,6,7,8-tetrahydrofolate + NADP(+) [RHEA:29043]

Pathway: dTTP biosynthesis (pyrimidine metabolism) in Carboxydothermus islandicus.
